A KEGG organism pathway
Organism: Marinobacter similis (Prokaryotes > Bacteria > other Gammaproteobacteria > Marinobacter)
Derived from the reference map by orthology, which does not show that the pathway is active here.

## Reaction sequence 1 (genes listed for only part of it)
1. D-Erythrose 4-phosphate <=> 4-Phospho-D-erythronate. Reaction R01825. No gene is listed for this step.
2. 4-Phospho-D-erythronate <=> 2-Oxo-3-hydroxy-4-phosphobutanoate. 4-Phospho-D-erythronate + NAD+ <=> 2-Oxo-3-hydroxy-4-phosphobutanoate + NADH + H+ (R04210, EC 1.1.1.290). Catalysed by erythronate-4-phosphate dehydrogenase: AU14_00430.
3. 2-Oxo-3-hydroxy-4-phosphobutanoate <=> O-Phospho-4-hydroxy-L-threonine. O-Phospho-4-hydroxy-L-threonine + 2-Oxoglutarate <=> 2-Oxo-3-hydroxy-4-phosphobutanoate + L-Glutamate (R05085, EC 2.6.1.52). Catalysed by phosphoserine aminotransferase: AU14_03610.
4. O-Phospho-4-hydroxy-L-threonine => 2-Amino-3-oxo-4-phosphonooxybutyrate. Reaction R05681. No gene is listed for this step.
5. 2-Amino-3-oxo-4-phosphonooxybutyrate => 3-Amino-2-oxopropyl phosphate. Reaction R07406. No gene is listed for this step.
6. 3-Amino-2-oxopropyl phosphate => Pyridoxine phosphate. 3-Amino-2-oxopropyl phosphate + 1-Deoxy-D-xylulose 5-phosphate <=> Pyridoxine phosphate + Orthophosphate + 2 H2O (R05838, EC 2.6.99.2). Catalysed by pyridoxine 5-phosphate synthase: AU14_09595.
7. Pyridoxine phosphate => Pyridoxal phosphate. Pyridoxine phosphate + Oxygen <=> Hydrogen peroxide + Pyridoxal phosphate (R00278, EC 1.4.3.5). Catalysed by pyridoxamine 5'-phosphate oxidase: AU14_07450.

## Further reactions
* O-Phospho-4-hydroxy-L-threonine => 4-Hydroxy-L-threonine. O-Phospho-4-hydroxy-L-threonine + H2O <=> 4-Hydroxy-L-threonine + Orthophosphate (R05086, EC 4.2.3.1). Catalysed by threonine synthase: AU14_09485.
* Pyridoxine <=> Pyridoxal. Pyridoxine + Oxygen <=> Pyridoxal + Hydrogen peroxide (R01711, EC 1.4.3.5). Catalysed by pyridoxamine 5'-phosphate oxidase: AU14_07450.
* Pyridoxamine phosphate => Pyridoxal phosphate. Pyridoxamine phosphate + H2O + Oxygen <=> Pyridoxal phosphate + Ammonia + Hydrogen peroxide (R00277, EC 1.4.3.5). Catalysed by pyridoxamine 5'-phosphate oxidase: AU14_07450.
* Pyridoxamine <=> Pyridoxal. Pyridoxamine + H2O + Oxygen <=> Pyridoxal + Ammonia + Hydrogen peroxide (R01710, EC 1.4.3.5). Catalysed by pyridoxamine 5'-phosphate oxidase: AU14_07450.

This pathway is Vitamin B6 metabolism - Marinobacter similis.
KEGG pathway msx00750
Class: Metabolism > Metabolism of cofactors and vitamins
